Organism: Nocardioides marinus. Proteins placed by automatic annotation (unreviewed entries).

Member: glucose-1-phosphate adenylyltransferase (EC 2.7.7.27). Genes: glgC (BKA05_000535, A0A7Y9YED8)
  alpha-D-glucose 1-phosphate + ATP + H(+) = ADP-alpha-D-glucose + diphosphate [RHEA:12120]
Member: maltokinase (EC 2.7.1.175). Genes: BKA05_001175 (A0A7Y9YCH1)
  D-maltose + ATP = alpha-maltose 1-phosphate + ADP + H(+) [RHEA:31915]
Other members. Genes: glgB (BKA05_001174, A0A7Y9YDA3)

Pathway: glycogen biosynthesis (glycan biosynthesis) in Nocardioides marinus.
